Gluconeogenesis in Acidiplasma aeolicum

Class: Carbohydrate biosynthesis. Proteins placed by automatic annotation (unreviewed entries).

Member: fructose-bisphosphatase (EC 3.1.3.11); fructose-bisphosphate aldolase (EC 4.1.2.13). Genes: fbp (AOG54_00935, A0A0Q0WGK8)
  beta-D-fructose 1,6-bisphosphate + H2O = beta-D-fructose 6-phosphate + phosphate [RHEA:11064]
  beta-D-fructose 1,6-bisphosphate = D-glyceraldehyde 3-phosphate + dihydroxyacetone phosphate [RHEA:14729]
Member: pyruvate, water dikinase (EC 2.7.9.2). Genes: AOG54_02205 (A0A0P9CUY7)
  pyruvate + ATP + H2O = phosphoenolpyruvate + AMP + phosphate + 2 H(+) [RHEA:11364]
Other members. Genes: AOG54_04995 (A0A0Q0VLU3)
